itga8
Organism: Xenopus tropicalis

Ligands in cell-cell communication lists:
fn1: listed by ConnectomeDB2025; inferred from the human pair; PMID 7559467, 7626807
mfge8: listed by ConnectomeDB2025; inferred from the human pair; PMID 27092791
npnt: listed by ConnectomeDB2025; inferred from the human pair; PMID 11470831
tgfb1: listed by ConnectomeDB2025; inferred from the human pair; PMID 12415008
tnc: listed by ConnectomeDB2025; inferred from the human pair; PMID 7559467
vtn: listed by ConnectomeDB2025; inferred from the human pair; PMID 7559467